UTP and CTP dephosphorylation II

Organism: Tarenaya hassleriana
Source: SpiderflowerCyc enzyme list, placed on PMN pathways by enzyme name (computationally predicted pathway/genome database)

Reaction steps:
1. ATP + UTP + L-glutamine + H2O => 2 H+ + ADP + phosphate + CTP + L-glutamate (EC 6.3.4.2; CTPSYN-RXN)
   enzyme: CTP synthetase, encoded by LOC104811981, LOC104812695, LOC104814334, LOC104815924, LOC104816140, LOC104826408, LOC104825947
2. 2 H2O + CTP => 2 H+ + 2 phosphate + CMP (EC 3.6.1.5; RXN-12200)
   no enzyme is linked to this step in the database
3. 2 H2O + UTP => 2 H+ + 2 phosphate + UMP (EC 3.6.1.5; RXN-12199)
   no enzyme is linked to this step in the database

Genes (7): LOC104811981, LOC104812695, LOC104814334, LOC104815924, LOC104816140, LOC104826408, LOC104825947

Identifier: PWY-7177
Synonyms: pyrimidine nucleotides dephosphorylation
Pathway class: UTP and CTP Dephosphorylation
Evidence in the reference record: computational

Summary (from the reference record of this pathway):
The key enzyme of this pathway is apyrase (EC 3.6.1.5, apyrase). Apyrases are active against both di- and triphosphate nucleotides (NDPs and NTPs) and hydrolyze NTPs to nucleotide monophosphates (NMPs) in two distinct successive phosphate-releasing steps, with NDPs as intermediates. They are widely distributed in eukaryotic cells from yeast [PMID 10409709] to mammals [PMID 9556635], but similar enzymes have also been reported in bacteria [PMID 15576788]. They differ from ATPases, which specifically hydrolyze ATP, by hydrolyzing both ATP and ADP (although the relative rates of ATP and ADP hydrolysis differ depending on the species) [PMID 8611638]. Apyrases can be divided into ecto-apyrases, in which the catalytic domain is outside the cell [PMID 7721538], and endo-apyrases, with the catalytic site inside the cell [PMID 8611638]. Ecto-apyrases participate in neurotransmission, blood platelet aggregation, and pressure regulation. Endo-apyrases are involved in protein glycosylation and sugar level control and in regulation of membrane integrity. Apyrases are well studied in lower [PMID 8703025, 10409709, 12686557] and higher eukaryotes [PMID 9364474, 11985621, 15122917, 16752921], and less so in plants [PMID 8579614, 17434987]. They appear to be absent from bacteria and archaea. Apyrases are involved in many functions, and the pathway may be utilized in different capacities depending on specific cases. One case that has been studied involves protein and lipid glycosylation within the Golgi apparatus. NDP-sugars are synthesized in the cytosol and translocated into the Golgi lumen via specific membrane carriers. After transfer of sugar residues to proteins and lipids by galactosyltransferases, the resulting NDPs is likely hydrolyzed by the apyrases to NMPs. In this way, the NDPs, which are highly inhibitory to galactosyltransferases, do not accumulate in the lumen of the Golgi apparatus. The NMPs then exit the Golgi lumen by exchange with new cytosolic NDP-sugars via an anti-porter [PMID 9204706, 10409709].
